Pathway: Nicotinate and nicotinamide metabolism - Gottfriedia acidiceleris
KEGG pathway gaj00760
Organism: Gottfriedia acidiceleris (Prokaryotes > Bacteria > Bacilli > Gottfriedia)
Derived from the reference map by orthology, which does not show that the pathway is active here.
Class: Metabolism > Metabolism of cofactors and vitamins

[NAD biosynthesis, aspartate => quinolinate => NAD (module M00115, complete in this genome)]
(1) L-Aspartate => Iminoaspartate. L-Aspartate + Oxygen <=> Iminoaspartate + Hydrogen peroxide (R00481, EC 1.4.3.16). Catalysed by L-aspartate oxidase: nadB (MY490_05395).
(2) Iminoaspartate => Quinolinate. Quinolinate + 2 H2O + Orthophosphate <=> Iminoaspartate + Glycerone phosphate (R04292, EC 2.5.1.72). Catalysed by quinolinate synthase: nadA (MY490_05405).
(3) Quinolinate => Nicotinate D-ribonucleotide. Nicotinate D-ribonucleotide + Diphosphate + CO2 <=> Quinolinate + 5-Phospho-alpha-D-ribose 1-diphosphate (R03348, EC 2.4.2.19). Catalysed by nicotinate-nucleotide pyrophosphorylase (carboxylating): nadC (MY490_05400).
(4) Nicotinate D-ribonucleotide <=> Deamino-NAD+. ATP + Nicotinate D-ribonucleotide <=> Diphosphate + Deamino-NAD+ (R03005, EC 2.7.7.18). Catalysed by nicotinate-nucleotide adenylyltransferase: nadD (MY490_17560).
(5) Deamino-NAD+ => NAD+. ATP + Deamino-NAD+ + Ammonia <=> AMP + Diphosphate + NAD+ (R00189, EC 6.3.1.5). Catalysed by NAD+ synthase: nadE (MY490_17565).

[Further reactions]
  Succinate semialdehyde => Succinate. Succinate semialdehyde + NAD+ + H2O <=> Succinate + NADH + H+ (R00713, EC 1.2.1.16). Catalysed by succinate-semialdehyde dehydrogenase / glutarate-semialdehyde dehydrogenase: MY490_01945.
  Succinate semialdehyde => Succinate. Succinate semialdehyde + NADP+ + H2O <=> Succinate + NADPH + H+ (R00714, EC 1.2.1.16, 1.2.1.79). Catalysed by succinate-semialdehyde dehydrogenase / glutarate-semialdehyde dehydrogenase: MY490_01945.
  Nicotinate D-ribonucleotide <=> Nicotinate. Nicotinate D-ribonucleotide + Diphosphate + ADP + Orthophosphate <=> Nicotinate + 5-Phospho-alpha-D-ribose 1-diphosphate + ATP + H2O + H+ (R01724, EC 6.3.4.21). Catalysed by nicotinate phosphoribosyltransferase: MY490_03860, MY490_17555.
  Nicotinate D-ribonucleotide => Nicotinate D-ribonucleoside. Nicotinate D-ribonucleotide + H2O <=> Nicotinate D-ribonucleoside + Orthophosphate (R03346, EC 3.1.3.5). Catalysed by 5'-nucleotidase: MY490_07640; 2',3'-cyclic-nucleotide 2'-phosphodiesterase / 3'-nucleotidase / 5'-nucleotidase: MY490_16455.
  Nicotinate D-ribonucleoside <=> Nicotinate. Nicotinate D-ribonucleoside + Orthophosphate <=> Nicotinate + alpha-D-Ribose 1-phosphate + H+ (R02295, EC 2.4.2.1). Catalysed by purine-nucleoside phosphorylase: MY490_08675, MY490_21635; purine-nucleoside phosphorylase: deoD (MY490_11660), deoD (MY490_15720).
  Nicotinamide D-ribonucleotide <=> NAD+. ATP + Nicotinamide D-ribonucleotide <=> Diphosphate + NAD+ (R00137, EC 2.7.7.18). Catalysed by nicotinate-nucleotide adenylyltransferase: nadD.
  NAD+ => NADP+. ATP + NAD+ <=> ADP + NADP+ (R00104, EC 2.7.1.23). Catalysed by NAD+ kinase: MY490_16745.
  NAD+ => Nicotinamide. NAD+ + Histone N6-acetyl-L-lysine + H2O <=> Nicotinamide + Histone-L-lysine + O-Acetyl-ADP-ribose + H+ (R10633, EC 2.3.1.286). Catalysed by NAD-dependent protein deacetylase/lipoamidase: MY490_11275.
  NAD+ => Nicotinamide. NAD+ + Protein N6-acetyl-L-lysine + H2O <=> Nicotinamide + Protein lysine + O-Acetyl-ADP-ribose + H+ (R10634, EC 2.3.1.286). Catalysed by NAD-dependent protein deacetylase/lipoamidase: MY490_11275.
  Nicotinamide D-ribonucleotide => Nicotinamide-beta-riboside. Nicotinamide D-ribonucleotide + H2O <=> Nicotinamide-beta-riboside + Orthophosphate (R02323, EC 3.1.3.5). Catalysed by 5'-nucleotidase: MY490_07640; 2',3'-cyclic-nucleotide 2'-phosphodiesterase / 3'-nucleotidase / 5'-nucleotidase: MY490_16455.
  Nicotinamide-beta-riboside <=> Nicotinamide. Nicotinamide-beta-riboside + Orthophosphate <=> Nicotinamide + alpha-D-Ribose 1-phosphate (R02294, EC 2.4.2.1). Catalysed by purine-nucleoside phosphorylase: MY490_08675, MY490_21635; purine-nucleoside phosphorylase: deoD.

[Modules complete in this genome]
  NAD biosynthesis, aspartate => quinolinate => NAD (M00115)
